Organism: Beta vulgaris subsp. vulgaris
Source: MapMan bin assignment (MapMan store resource 534)

Endonuclease (1):
bv3_054980_dseq

Crosslink repair helicase (1):
bv5_113540_cjmy

MapMan bin: Cell division > meiotic recombination > meiotic crossover > class II interference-insensitive crossover pathway > MUS81-independent pathway
Identifier: 13.3.5.2.2
Parent bin: Cell division > meiotic recombination > meiotic crossover > class II interference-insensitive crossover pathway
Child terms with annotated genes: Cell division > meiotic recombination > meiotic crossover > class II interference-insensitive crossover pathway > MUS81-independent pathway > endonuclease (FAN1) (1); Cell division > meiotic recombination > meiotic crossover > class II interference-insensitive crossover pathway > MUS81-independent pathway > crosslink repair helicase (HRQ1) (1)
